Photosynthesis > photophosphorylation > photosystem II > assembly > HCF244-OHP assembly factor complex > component OHP2
Carpinus fangiana, MapMan bin assignment (PLAZA 5.0)

Identifier: 1.1.1.3.7.3
Parent bin: Photosynthesis > photophosphorylation > photosystem II > assembly > HCF244-OHP assembly factor complex

Genes assigned to this bin (1):
- Cfa018287
